Organism: Solanum lycopersicum
Source: MapMan bin assignment (MapMan store resource 539)

Genes assigned to this bin (1):
- LOC101248625 (NADP-dependent D-sorbitol-6-phosphate dehydrogenase)

MapMan bin: Carbohydrate metabolism > mannose metabolism > aldose 6-phosphate reductase
Identifier: 3.6.3
Parent bin: Carbohydrate metabolism > mannose metabolism
